Protein biosynthesis > ribosome biogenesis > large ribosomal subunit (LSU) > LSU proteome > component RPL14
Ceratophyllum demersum, MapMan bin assignment (PLAZA 5.0)

Identifier: 17.1.2.1.15
Parent bin: Protein biosynthesis > ribosome biogenesis > large ribosomal subunit (LSU) > LSU proteome

Genes assigned to this bin (4):
CDE07G0089 CDE04G1325 CDE06G1677 CDE04G2880
